Reactions with no subsystem in Komagataella pastoris (genes given as their S. cerevisiae orthologs) (part 16 of 18)
Subsystem of ecModel (Yeast-Species-GEMs, ec_Komagataella_pastoris_GEM), a genome-scale metabolic model of Komagataella pastoris (genes given as their S. cerevisiae orthologs). It holds 3751 reactions and 794 genes.

- phosphatidate (1-18:0, 2-16:1) [endoplasmic reticulum membrane] -> phosphatidate (1-18:0, 2-16:1) [vacuolar membrane]. phosphatidate (1-18:0, 2-16:1) transport, ER membrane-vacuolar membrane, no gene assigned.
- phosphatidate (1-18:0, 2-16:1) + ATP -> ADP + 1,2-diacylglycerol 3-diphosphate (1-18:0, 2-16:1) in the vacuolar membrane. PA kinase (1-18:0, 2-16:1), vacuolar membrane, no gene assigned.
- ADP + 1,2-diacylglycerol 3-diphosphate (1-18:0, 2-16:1) -> phosphatidate (1-18:0, 2-16:1) + ATP in the vacuolar membrane. PA kinase (1-18:0, 2-16:1), vacuolar membrane (reversible), no gene assigned.
- phosphatidate (1-18:0, 2-16:1) [vacuolar membrane] -> phosphatidate (1-18:0, 2-16:1) [endoplasmic reticulum membrane]. phosphatidate (1-18:0, 2-16:1) transport, ER membrane-vacuolar membrane (reversible), no gene assigned.
- phosphatidate (1-18:0, 2-16:1) [endoplasmic reticulum membrane] -> 0.67494 phosphatidate backbone [endoplasmic reticulum membrane] + 0.254413 C16:1 chain [cytoplasm] + 0.284483 C18:0 chain [cytoplasm]. phosphatidate (1-18:0, 2-16:1) [endoplasmic reticulum membrane] SLIME rxn, no gene assigned.
- phosphatidate (1-18:0, 2-16:1) [endoplasmic reticulum membrane] -> phosphatidate (1-18:0, 2-16:1) [cell envelope]. phosphatidate (1-18:0, 2-16:1) transport, cell envelope-ER membrane (reversible), no gene assigned.
- phosphatidate (1-18:0, 2-16:1) [cell envelope] -> phosphatidate (1-18:0, 2-16:1) [endoplasmic reticulum membrane]. phosphatidate (1-18:0, 2-16:1) transport, cell envelope-ER membrane, no gene assigned.
- phosphatidate (1-18:1, 2-16:1) + ATP -> ADP + 1,2-diacylglycerol 3-diphosphate (1-18:1, 2-16:1) in the Golgi membrane. PA kinase (1-18:1, 2-16:1), Golgi membrane, no gene assigned.
- ADP + 1,2-diacylglycerol 3-diphosphate (1-18:1, 2-16:1) -> phosphatidate (1-18:1, 2-16:1) + ATP in the Golgi membrane. PA kinase (1-18:1, 2-16:1), Golgi membrane (reversible), no gene assigned.
- phosphatidate (1-18:1, 2-16:1) [Golgi membrane] -> phosphatidate (1-18:1, 2-16:1) [endoplasmic reticulum membrane]. phosphatidate (1-18:1, 2-16:1) transport, ER membrane-Golgi membrane (reversible), no gene assigned.
- phosphatidate (1-18:1, 2-16:1) [endoplasmic reticulum membrane] -> phosphatidate (1-18:1, 2-16:1) [mitochondrial membrane]. phosphatidate (1-18:1, 2-16:1) transport, ER membrane-mitochondrial membrane, no gene assigned.
- phosphatidate (1-18:1, 2-16:1) [mitochondrial membrane] -> phosphatidate (1-18:1, 2-16:1) [endoplasmic reticulum membrane]. phosphatidate (1-18:1, 2-16:1) transport, ER membrane-mitochondrial membrane (reversible), no gene assigned.
- phosphatidate (1-18:1, 2-16:1) [endoplasmic reticulum membrane] -> phosphatidate (1-18:1, 2-16:1) [Golgi membrane]. phosphatidate (1-18:1, 2-16:1) transport, ER membrane-Golgi membrane, no gene assigned.
- phosphatidate (1-18:1, 2-16:1) [endoplasmic reticulum membrane] -> phosphatidate (1-18:1, 2-16:1) [vacuolar membrane]. phosphatidate (1-18:1, 2-16:1) transport, ER membrane-vacuolar membrane, no gene assigned.
- phosphatidate (1-18:1, 2-16:1) + ATP -> ADP + 1,2-diacylglycerol 3-diphosphate (1-18:1, 2-16:1) in the vacuolar membrane. PA kinase (1-18:1, 2-16:1), vacuolar membrane, no gene assigned.
- ADP + 1,2-diacylglycerol 3-diphosphate (1-18:1, 2-16:1) -> phosphatidate (1-18:1, 2-16:1) + ATP in the vacuolar membrane. PA kinase (1-18:1, 2-16:1), vacuolar membrane (reversible), no gene assigned.
- phosphatidate (1-18:1, 2-16:1) [vacuolar membrane] -> phosphatidate (1-18:1, 2-16:1) [endoplasmic reticulum membrane]. phosphatidate (1-18:1, 2-16:1) transport, ER membrane-vacuolar membrane (reversible), no gene assigned.
- phosphatidate (1-18:1, 2-16:1) [endoplasmic reticulum membrane] -> 0.672924 phosphatidate backbone [endoplasmic reticulum membrane] + 0.254413 C16:1 chain [cytoplasm] + 0.282467 C18:1 chain [cytoplasm]. phosphatidate (1-18:1, 2-16:1) [endoplasmic reticulum membrane] SLIME rxn, no gene assigned.
- phosphatidate (1-18:1, 2-16:1) [endoplasmic reticulum membrane] -> phosphatidate (1-18:1, 2-16:1) [cell envelope]. phosphatidate (1-18:1, 2-16:1) transport, cell envelope-ER membrane (reversible), no gene assigned.
- phosphatidate (1-18:1, 2-16:1) [cell envelope] -> phosphatidate (1-18:1, 2-16:1) [endoplasmic reticulum membrane]. phosphatidate (1-18:1, 2-16:1) transport, cell envelope-ER membrane, no gene assigned.
- phosphatidate (1-16:0, 2-18:1) + ATP -> ADP + 1,2-diacylglycerol 3-diphosphate (1-16:0, 2-18:1) in the Golgi membrane. PA kinase (1-16:0, 2-18:1), Golgi membrane, no gene assigned.
- ADP + 1,2-diacylglycerol 3-diphosphate (1-16:0, 2-18:1) -> phosphatidate (1-16:0, 2-18:1) + ATP in the Golgi membrane. PA kinase (1-16:0, 2-18:1), Golgi membrane (reversible), no gene assigned.
- phosphatidate (1-16:0, 2-18:1) [Golgi membrane] -> phosphatidate (1-16:0, 2-18:1) [endoplasmic reticulum membrane]. phosphatidate (1-16:0, 2-18:1) transport, ER membrane-Golgi membrane (reversible), no gene assigned.
- phosphatidate (1-16:0, 2-18:1) [endoplasmic reticulum membrane] -> phosphatidate (1-16:0, 2-18:1) [mitochondrial membrane]. phosphatidate (1-16:0, 2-18:1) transport, ER membrane-mitochondrial membrane, no gene assigned.
- phosphatidate (1-16:0, 2-18:1) [mitochondrial membrane] -> phosphatidate (1-16:0, 2-18:1) [endoplasmic reticulum membrane]. phosphatidate (1-16:0, 2-18:1) transport, ER membrane-mitochondrial membrane (reversible), no gene assigned.
- phosphatidate (1-16:0, 2-18:1) [endoplasmic reticulum membrane] -> phosphatidate (1-16:0, 2-18:1) [Golgi membrane]. phosphatidate (1-16:0, 2-18:1) transport, ER membrane-Golgi membrane, no gene assigned.
- phosphatidate (1-16:0, 2-18:1) [endoplasmic reticulum membrane] -> phosphatidate (1-16:0, 2-18:1) [vacuolar membrane]. phosphatidate (1-16:0, 2-18:1) transport, ER membrane-vacuolar membrane, no gene assigned.
- phosphatidate (1-16:0, 2-18:1) + ATP -> ADP + 1,2-diacylglycerol 3-diphosphate (1-16:0, 2-18:1) in the vacuolar membrane. PA kinase (1-16:0, 2-18:1), vacuolar membrane, no gene assigned.
- ADP + 1,2-diacylglycerol 3-diphosphate (1-16:0, 2-18:1) -> phosphatidate (1-16:0, 2-18:1) + ATP in the vacuolar membrane. PA kinase (1-16:0, 2-18:1), vacuolar membrane (reversible), no gene assigned.
- phosphatidate (1-16:0, 2-18:1) [vacuolar membrane] -> phosphatidate (1-16:0, 2-18:1) [endoplasmic reticulum membrane]. phosphatidate (1-16:0, 2-18:1) transport, ER membrane-vacuolar membrane (reversible), no gene assigned.
- phosphatidate (1-16:0, 2-18:1) [endoplasmic reticulum membrane] -> 0.67494 phosphatidate backbone [endoplasmic reticulum membrane] + 0.256429 C16:0 chain [cytoplasm] + 0.282467 C18:1 chain [cytoplasm]. phosphatidate (1-16:0, 2-18:1) [endoplasmic reticulum membrane] SLIME rxn, no gene assigned.
- phosphatidate (1-16:0, 2-18:1) [endoplasmic reticulum membrane] -> phosphatidate (1-16:0, 2-18:1) [lipid particle]. phosphatidate (1-16:0, 2-18:1) transport, lipid particle-ER membrane (reversible), no gene assigned.
- phosphatidate (1-16:0, 2-18:1) [lipid particle] -> phosphatidate (1-16:0, 2-18:1) [endoplasmic reticulum membrane]. phosphatidate (1-16:0, 2-18:1) transport, lipid particle-ER membrane, no gene assigned.
- phosphatidate (1-16:0, 2-18:1) [endoplasmic reticulum membrane] -> phosphatidate (1-16:0, 2-18:1) [cell envelope]. phosphatidate (1-16:0, 2-18:1) transport, cell envelope-ER membrane (reversible), no gene assigned.
- phosphatidate (1-16:0, 2-18:1) [cell envelope] -> phosphatidate (1-16:0, 2-18:1) [endoplasmic reticulum membrane]. phosphatidate (1-16:0, 2-18:1) transport, cell envelope-ER membrane, no gene assigned.
- phosphatidate (1-16:1, 2-18:1) + ATP -> ADP + 1,2-diacylglycerol 3-diphosphate (1-16:1, 2-18:1) in the Golgi membrane. PA kinase (1-16:1, 2-18:1), Golgi membrane, no gene assigned.
- ADP + 1,2-diacylglycerol 3-diphosphate (1-16:1, 2-18:1) -> phosphatidate (1-16:1, 2-18:1) + ATP in the Golgi membrane. PA kinase (1-16:1, 2-18:1), Golgi membrane (reversible), no gene assigned.
- phosphatidate (1-16:1, 2-18:1) [Golgi membrane] -> phosphatidate (1-16:1, 2-18:1) [endoplasmic reticulum membrane]. phosphatidate (1-16:1, 2-18:1) transport, ER membrane-Golgi membrane (reversible), no gene assigned.
- phosphatidate (1-16:1, 2-18:1) [endoplasmic reticulum membrane] -> phosphatidate (1-16:1, 2-18:1) [mitochondrial membrane]. phosphatidate (1-16:1, 2-18:1) transport, ER membrane-mitochondrial membrane, no gene assigned.
- phosphatidate (1-16:1, 2-18:1) [mitochondrial membrane] -> phosphatidate (1-16:1, 2-18:1) [endoplasmic reticulum membrane]. phosphatidate (1-16:1, 2-18:1) transport, ER membrane-mitochondrial membrane (reversible), no gene assigned.
- phosphatidate (1-16:1, 2-18:1) [endoplasmic reticulum membrane] -> phosphatidate (1-16:1, 2-18:1) [Golgi membrane]. phosphatidate (1-16:1, 2-18:1) transport, ER membrane-Golgi membrane, no gene assigned.
- phosphatidate (1-16:1, 2-18:1) [endoplasmic reticulum membrane] -> phosphatidate (1-16:1, 2-18:1) [vacuolar membrane]. phosphatidate (1-16:1, 2-18:1) transport, ER membrane-vacuolar membrane, no gene assigned.
- phosphatidate (1-16:1, 2-18:1) + ATP -> ADP + 1,2-diacylglycerol 3-diphosphate (1-16:1, 2-18:1) in the vacuolar membrane. PA kinase (1-16:1, 2-18:1), vacuolar membrane, no gene assigned.
- ADP + 1,2-diacylglycerol 3-diphosphate (1-16:1, 2-18:1) -> phosphatidate (1-16:1, 2-18:1) + ATP in the vacuolar membrane. PA kinase (1-16:1, 2-18:1), vacuolar membrane (reversible), no gene assigned.
- phosphatidate (1-16:1, 2-18:1) [vacuolar membrane] -> phosphatidate (1-16:1, 2-18:1) [endoplasmic reticulum membrane]. phosphatidate (1-16:1, 2-18:1) transport, ER membrane-vacuolar membrane (reversible), no gene assigned.
- phosphatidate (1-16:1, 2-18:1) [endoplasmic reticulum membrane] -> 0.672924 phosphatidate backbone [endoplasmic reticulum membrane] + 0.254413 C16:1 chain [cytoplasm] + 0.282467 C18:1 chain [cytoplasm]. phosphatidate (1-16:1, 2-18:1) [endoplasmic reticulum membrane] SLIME rxn, no gene assigned.
- phosphatidate (1-16:1, 2-18:1) [endoplasmic reticulum membrane] -> phosphatidate (1-16:1, 2-18:1) [lipid particle]. phosphatidate (1-16:1, 2-18:1) transport, lipid particle-ER membrane (reversible), no gene assigned.
- phosphatidate (1-16:1, 2-18:1) [lipid particle] -> phosphatidate (1-16:1, 2-18:1) [endoplasmic reticulum membrane]. phosphatidate (1-16:1, 2-18:1) transport, lipid particle-ER membrane, no gene assigned.
- phosphatidate (1-16:1, 2-18:1) [endoplasmic reticulum membrane] -> phosphatidate (1-16:1, 2-18:1) [cell envelope]. phosphatidate (1-16:1, 2-18:1) transport, cell envelope-ER membrane (reversible), no gene assigned.
- phosphatidate (1-16:1, 2-18:1) [cell envelope] -> phosphatidate (1-16:1, 2-18:1) [endoplasmic reticulum membrane]. phosphatidate (1-16:1, 2-18:1) transport, cell envelope-ER membrane, no gene assigned.
- phosphatidate (1-18:0, 2-18:1) + ATP -> ADP + 1,2-diacylglycerol 3-diphosphate (1-18:0, 2-18:1) in the Golgi membrane. PA kinase (1-18:0, 2-18:1), Golgi membrane, no gene assigned.
- ADP + 1,2-diacylglycerol 3-diphosphate (1-18:0, 2-18:1) -> phosphatidate (1-18:0, 2-18:1) + ATP in the Golgi membrane. PA kinase (1-18:0, 2-18:1), Golgi membrane (reversible), no gene assigned.
- phosphatidate (1-18:0, 2-18:1) [Golgi membrane] -> phosphatidate (1-18:0, 2-18:1) [endoplasmic reticulum membrane]. phosphatidate (1-18:0, 2-18:1) transport, ER membrane-Golgi membrane (reversible), no gene assigned.
- phosphatidate (1-18:0, 2-18:1) [endoplasmic reticulum membrane] -> phosphatidate (1-18:0, 2-18:1) [Golgi membrane]. phosphatidate (1-18:0, 2-18:1) transport, ER membrane-Golgi membrane, no gene assigned.
- phosphatidate (1-18:0, 2-18:1) [endoplasmic reticulum membrane] -> phosphatidate (1-18:0, 2-18:1) [vacuolar membrane]. phosphatidate (1-18:0, 2-18:1) transport, ER membrane-vacuolar membrane, no gene assigned.
- phosphatidate (1-18:0, 2-18:1) + ATP -> ADP + 1,2-diacylglycerol 3-diphosphate (1-18:0, 2-18:1) in the vacuolar membrane. PA kinase (1-18:0, 2-18:1), vacuolar membrane, no gene assigned.
- ADP + 1,2-diacylglycerol 3-diphosphate (1-18:0, 2-18:1) -> phosphatidate (1-18:0, 2-18:1) + ATP in the vacuolar membrane. PA kinase (1-18:0, 2-18:1), vacuolar membrane (reversible), no gene assigned.
- phosphatidate (1-18:0, 2-18:1) [vacuolar membrane] -> phosphatidate (1-18:0, 2-18:1) [endoplasmic reticulum membrane]. phosphatidate (1-18:0, 2-18:1) transport, ER membrane-vacuolar membrane (reversible), no gene assigned.
- phosphatidate (1-18:0, 2-18:1) [endoplasmic reticulum membrane] -> 0.702993 phosphatidate backbone [endoplasmic reticulum membrane] + 0.284483 C18:0 chain [cytoplasm] + 0.282467 C18:1 chain [cytoplasm]. phosphatidate (1-18:0, 2-18:1) [endoplasmic reticulum membrane] SLIME rxn, no gene assigned.
- phosphatidate (1-18:0, 2-18:1) [endoplasmic reticulum membrane] -> phosphatidate (1-18:0, 2-18:1) [lipid particle]. phosphatidate (1-18:0, 2-18:1) transport, lipid particle-ER membrane (reversible), no gene assigned.
- phosphatidate (1-18:0, 2-18:1) [lipid particle] -> phosphatidate (1-18:0, 2-18:1) [endoplasmic reticulum membrane]. phosphatidate (1-18:0, 2-18:1) transport, lipid particle-ER membrane, no gene assigned.
- phosphatidate (1-18:0, 2-18:1) [endoplasmic reticulum membrane] -> phosphatidate (1-18:0, 2-18:1) [cell envelope]. phosphatidate (1-18:0, 2-18:1) transport, cell envelope-ER membrane (reversible), no gene assigned.
- phosphatidate (1-18:0, 2-18:1) [cell envelope] -> phosphatidate (1-18:0, 2-18:1) [endoplasmic reticulum membrane]. phosphatidate (1-18:0, 2-18:1) transport, cell envelope-ER membrane, no gene assigned.
- phosphatidate (1-18:1, 2-18:1) + ATP -> ADP + 1,2-diacylglycerol 3-diphosphate (1-18:1, 2-18:1) in the Golgi membrane. PA kinase (1-18:1, 2-18:1), Golgi membrane, no gene assigned.
- ADP + 1,2-diacylglycerol 3-diphosphate (1-18:1, 2-18:1) -> phosphatidate (1-18:1, 2-18:1) + ATP in the Golgi membrane. PA kinase (1-18:1, 2-18:1), Golgi membrane (reversible), no gene assigned.
- phosphatidate (1-18:1, 2-18:1) [Golgi membrane] -> phosphatidate (1-18:1, 2-18:1) [endoplasmic reticulum membrane]. phosphatidate (1-18:1, 2-18:1) transport, ER membrane-Golgi membrane (reversible), no gene assigned.
- phosphatidate (1-18:1, 2-18:1) [endoplasmic reticulum membrane] -> phosphatidate (1-18:1, 2-18:1) [Golgi membrane]. phosphatidate (1-18:1, 2-18:1) transport, ER membrane-Golgi membrane, no gene assigned.
- phosphatidate (1-18:1, 2-18:1) [endoplasmic reticulum membrane] -> phosphatidate (1-18:1, 2-18:1) [vacuolar membrane]. phosphatidate (1-18:1, 2-18:1) transport, ER membrane-vacuolar membrane, no gene assigned.
- phosphatidate (1-18:1, 2-18:1) + ATP -> ADP + 1,2-diacylglycerol 3-diphosphate (1-18:1, 2-18:1) in the vacuolar membrane. PA kinase (1-18:1, 2-18:1), vacuolar membrane, no gene assigned.
- ADP + 1,2-diacylglycerol 3-diphosphate (1-18:1, 2-18:1) -> phosphatidate (1-18:1, 2-18:1) + ATP in the vacuolar membrane. PA kinase (1-18:1, 2-18:1), vacuolar membrane (reversible), no gene assigned.
- phosphatidate (1-18:1, 2-18:1) [vacuolar membrane] -> phosphatidate (1-18:1, 2-18:1) [endoplasmic reticulum membrane]. phosphatidate (1-18:1, 2-18:1) transport, ER membrane-vacuolar membrane (reversible), no gene assigned.
- phosphatidate (1-18:1, 2-18:1) [endoplasmic reticulum membrane] -> 0.700978 phosphatidate backbone [endoplasmic reticulum membrane] + 0.564934 C18:1 chain [cytoplasm]. phosphatidate (1-18:1, 2-18:1) [endoplasmic reticulum membrane] SLIME rxn, no gene assigned.
- phosphatidate (1-18:1, 2-18:1) [endoplasmic reticulum membrane] -> phosphatidate (1-18:1, 2-18:1) [lipid particle]. phosphatidate (1-18:1, 2-18:1) transport, lipid particle-ER membrane (reversible), no gene assigned.
- phosphatidate (1-18:1, 2-18:1) [lipid particle] -> phosphatidate (1-18:1, 2-18:1) [endoplasmic reticulum membrane]. phosphatidate (1-18:1, 2-18:1) transport, lipid particle-ER membrane, no gene assigned.
- phosphatidate (1-18:1, 2-18:1) [endoplasmic reticulum membrane] -> phosphatidate (1-18:1, 2-18:1) [cell envelope]. phosphatidate (1-18:1, 2-18:1) transport, cell envelope-ER membrane (reversible), no gene assigned.
- phosphatidate (1-18:1, 2-18:1) [cell envelope] -> phosphatidate (1-18:1, 2-18:1) [endoplasmic reticulum membrane]. phosphatidate (1-18:1, 2-18:1) transport, cell envelope-ER membrane, no gene assigned.
- malonyl-CoA [cytoplasm] -> malonyl-CoA [endoplasmic reticulum membrane]. malonyl-CoA transport, cytoplasm-ER membrane, no gene assigned.
- malonyl-CoA [endoplasmic reticulum membrane] -> malonyl-CoA [cytoplasm]. malonyl-CoA transport, cytoplasm-ER membrane (reversible), no gene assigned.
- lauroyl-CoA [cytoplasm] -> lauroyl-CoA [endoplasmic reticulum membrane]. lauroyl-CoA transport, cytoplasm-ER membrane, no gene assigned.
- lauroyl-CoA [endoplasmic reticulum membrane] -> lauroyl-CoA [cytoplasm]. lauroyl-CoA transport, cytoplasm-ER membrane (reversible), no gene assigned.
- lauroyl-CoA [cytoplasm] -> lauroyl-CoA [lipid particle]. lauroyl-CoA transport, cytoplasm-lipid particle, no gene assigned.
- lauroyl-CoA [lipid particle] -> lauroyl-CoA [cytoplasm]. lauroyl-CoA transport, cytoplasm-lipid particle (reversible), no gene assigned.
- myristoyl-CoA [cytoplasm] -> myristoyl-CoA [endoplasmic reticulum membrane]. myristoyl-CoA transport, cytoplasm-ER membrane, no gene assigned.
- myristoyl-CoA [endoplasmic reticulum membrane] -> myristoyl-CoA [cytoplasm]. myristoyl-CoA transport, cytoplasm-ER membrane (reversible), no gene assigned.
- myristoyl-CoA [cytoplasm] -> myristoyl-CoA [lipid particle]. myristoyl-CoA transport, cytoplasm-lipid particle, no gene assigned.
- myristoyl-CoA [lipid particle] -> myristoyl-CoA [cytoplasm]. myristoyl-CoA transport, cytoplasm-lipid particle (reversible), no gene assigned.
- palmitoleoyl-CoA(4-) [cytoplasm] -> palmitoleoyl-CoA(4-) [endoplasmic reticulum membrane]. palmitoleoyl-CoA transport, cytoplasm-ER membrane, no gene assigned.
- palmitoleoyl-CoA(4-) [endoplasmic reticulum membrane] -> palmitoleoyl-CoA(4-) [cytoplasm]. palmitoleoyl-CoA transport, cytoplasm-ER membrane (reversible), no gene assigned.
- palmitoleoyl-CoA(4-) [cytoplasm] -> palmitoleoyl-CoA(4-) [lipid particle]. palmitoleoyl-CoA transport, cytoplasm-lipid particle, no gene assigned.
- palmitoleoyl-CoA(4-) [lipid particle] -> palmitoleoyl-CoA(4-) [cytoplasm]. palmitoleoyl-CoA transport, cytoplasm-lipid particle (reversible), no gene assigned.
- palmitoleoyl-CoA(4-) [cytoplasm] -> palmitoleoyl-CoA(4-) [mitochondrial membrane]. palmitoleoyl-CoA transport, cytoplasm-mitochondrial membrane, no gene assigned.
- palmitoleoyl-CoA(4-) [mitochondrial membrane] -> palmitoleoyl-CoA(4-) [cytoplasm]. palmitoleoyl-CoA transport, cytoplasm-mitochondrial membrane (reversible), no gene assigned.
- oleoyl-CoA [cytoplasm] -> oleoyl-CoA [endoplasmic reticulum membrane]. oleoyl-CoA transport, cytoplasm-ER membrane, no gene assigned.
- oleoyl-CoA [endoplasmic reticulum membrane] -> oleoyl-CoA [cytoplasm]. oleoyl-CoA transport, cytoplasm-ER membrane (reversible), no gene assigned.
- oleoyl-CoA [cytoplasm] -> oleoyl-CoA [lipid particle]. oleoyl-CoA transport, cytoplasm-lipid particle, no gene assigned.
- oleoyl-CoA [lipid particle] -> oleoyl-CoA [cytoplasm]. oleoyl-CoA transport, cytoplasm-lipid particle (reversible), no gene assigned.
- oleoyl-CoA [cytoplasm] -> oleoyl-CoA [mitochondrial membrane]. oleoyl-CoA transport, cytoplasm-mitochondrial membrane, no gene assigned.
- oleoyl-CoA [mitochondrial membrane] -> oleoyl-CoA [cytoplasm]. oleoyl-CoA transport, cytoplasm-mitochondrial membrane (reversible), no gene assigned.
- icosanoyl-CoA [cytoplasm] -> icosanoyl-CoA [endoplasmic reticulum membrane]. icosanoyl-CoA transport, cytoplasm-ER membrane, no gene assigned.
- icosanoyl-CoA [endoplasmic reticulum membrane] -> icosanoyl-CoA [cytoplasm]. icosanoyl-CoA transport, cytoplasm-ER membrane (reversible), no gene assigned.
- icosanoyl-CoA [cytoplasm] -> icosanoyl-CoA [cell envelope]. icosanoyl-CoA transport, cell envelope-cytoplasm (reversible), no gene assigned.
- icosanoyl-CoA [cell envelope] -> icosanoyl-CoA [cytoplasm]. icosanoyl-CoA transport, cell envelope-cytoplasm, no gene assigned.
- CTP [cytoplasm] -> CTP [endoplasmic reticulum membrane]. CTP transport, cytoplasm-ER membrane, no gene assigned.
- CTP [endoplasmic reticulum membrane] -> CTP [cytoplasm]. CTP transport, cytoplasm-ER membrane (reversible), no gene assigned.
- CDP-ethanolamine [cytoplasm] -> CDP-ethanolamine [endoplasmic reticulum membrane]. CDP-ethanolamine transport, cytoplasm-ER membrane, no gene assigned.
- CDP-ethanolamine [endoplasmic reticulum membrane] -> CDP-ethanolamine [cytoplasm]. CDP-ethanolamine transport, cytoplasm-ER membrane (reversible), no gene assigned.
- CDP-choline [cytoplasm] -> CDP-choline [endoplasmic reticulum membrane]. CDP-choline transport, cytoplasm-ER membrane, no gene assigned.
- CDP-choline [endoplasmic reticulum membrane] -> CDP-choline [cytoplasm]. CDP-choline transport, cytoplasm-ER membrane (reversible), no gene assigned.
- sn-glycero-3-phosphocholine [endoplasmic reticulum membrane] -> sn-glycero-3-phosphocholine [cytoplasm]. sn-glycero-3-phosphocholine transport, ER membrane-cytoplasm, no gene assigned.
- sn-glycero-3-phosphocholine [cytoplasm] -> sn-glycero-3-phosphocholine [endoplasmic reticulum membrane]. sn-glycero-3-phosphocholine transport, ER membrane-cytoplasm (reversible), no gene assigned.
- 1-phosphatidyl-1D-myo-inositol 4,5-bisphosphate (1-16:0, 2-16:1) [cell envelope] -> 1-phosphatidyl-1D-myo-inositol 4,5-bisphosphate (1-16:0, 2-16:1) [cytoplasm]. 1-phosphatidyl-1D-myo-inositol 4,5-bisphosphate (1-16:0, 2-16:1) transport, cell envelope-cytoplasm, no gene assigned.
- 1-phosphatidyl-1D-myo-inositol 4,5-bisphosphate (1-16:0, 2-16:1) [cytoplasm] -> 1-phosphatidyl-1D-myo-inositol 4,5-bisphosphate (1-16:0, 2-16:1) [cell envelope]. 1-phosphatidyl-1D-myo-inositol 4,5-bisphosphate (1-16:0, 2-16:1) transport, cell envelope-cytoplasm (reversible), no gene assigned.
- 1-phosphatidyl-1D-myo-inositol 4,5-bisphosphate (1-16:0, 2-16:1) [cell envelope] -> 1-phosphatidyl-1D-myo-inositol 4,5-bisphosphate (1-16:0, 2-16:1) [endoplasmic reticulum membrane]. 1-phosphatidyl-1D-myo-inositol 4,5-bisphosphate (1-16:0, 2-16:1) transport, cell envelope-ER membrane, no gene assigned.
- 1-phosphatidyl-1D-myo-inositol 4,5-bisphosphate (1-16:0, 2-16:1) [endoplasmic reticulum membrane] -> 1-phosphatidyl-1D-myo-inositol 4,5-bisphosphate (1-16:0, 2-16:1) [cell envelope]. 1-phosphatidyl-1D-myo-inositol 4,5-bisphosphate (1-16:0, 2-16:1) transport, cell envelope-ER membrane (reversible), no gene assigned.
- 1-phosphatidyl-1D-myo-inositol 4,5-bisphosphate (1-16:0, 2-16:1) [cytoplasm] -> 1-phosphatidyl-1D-myo-inositol 4,5-bisphosphate (1-16:0, 2-16:1) [nucleus]. 1-phosphatidyl-1D-myo-inositol 4,5-bisphosphate (1-16:0, 2-16:1) transport, nucleus-cytoplasm (reversible), no gene assigned.
- 1-phosphatidyl-1D-myo-inositol 4,5-bisphosphate (1-16:0, 2-16:1) [nucleus] -> 1-phosphatidyl-1D-myo-inositol 4,5-bisphosphate (1-16:0, 2-16:1) [cytoplasm]. 1-phosphatidyl-1D-myo-inositol 4,5-bisphosphate (1-16:0, 2-16:1) transport, nucleus-cytoplasm, no gene assigned.
- 1-phosphatidyl-1D-myo-inositol 4,5-bisphosphate (1-16:1, 2-16:1) [cell envelope] -> 1-phosphatidyl-1D-myo-inositol 4,5-bisphosphate (1-16:1, 2-16:1) [cytoplasm]. 1-phosphatidyl-1D-myo-inositol 4,5-bisphosphate (1-16:1, 2-16:1) transport, cell envelope-cytoplasm, no gene assigned.
- 1-phosphatidyl-1D-myo-inositol 4,5-bisphosphate (1-16:1, 2-16:1) [cytoplasm] -> 1-phosphatidyl-1D-myo-inositol 4,5-bisphosphate (1-16:1, 2-16:1) [cell envelope]. 1-phosphatidyl-1D-myo-inositol 4,5-bisphosphate (1-16:1, 2-16:1) transport, cell envelope-cytoplasm (reversible), no gene assigned.
- 1-phosphatidyl-1D-myo-inositol 4,5-bisphosphate (1-16:1, 2-16:1) [cell envelope] -> 1-phosphatidyl-1D-myo-inositol 4,5-bisphosphate (1-16:1, 2-16:1) [endoplasmic reticulum membrane]. 1-phosphatidyl-1D-myo-inositol 4,5-bisphosphate (1-16:1, 2-16:1) transport, cell envelope-ER membrane, no gene assigned.
- 1-phosphatidyl-1D-myo-inositol 4,5-bisphosphate (1-16:1, 2-16:1) [endoplasmic reticulum membrane] -> 1-phosphatidyl-1D-myo-inositol 4,5-bisphosphate (1-16:1, 2-16:1) [cell envelope]. 1-phosphatidyl-1D-myo-inositol 4,5-bisphosphate (1-16:1, 2-16:1) transport, cell envelope-ER membrane (reversible), no gene assigned.
- 1-phosphatidyl-1D-myo-inositol 4,5-bisphosphate (1-16:1, 2-16:1) [cytoplasm] -> 1-phosphatidyl-1D-myo-inositol 4,5-bisphosphate (1-16:1, 2-16:1) [nucleus]. 1-phosphatidyl-1D-myo-inositol 4,5-bisphosphate (1-16:1, 2-16:1) transport, nucleus-cytoplasm (reversible), no gene assigned.
- 1-phosphatidyl-1D-myo-inositol 4,5-bisphosphate (1-16:1, 2-16:1) [nucleus] -> 1-phosphatidyl-1D-myo-inositol 4,5-bisphosphate (1-16:1, 2-16:1) [cytoplasm]. 1-phosphatidyl-1D-myo-inositol 4,5-bisphosphate (1-16:1, 2-16:1) transport, nucleus-cytoplasm, no gene assigned.
- 1-phosphatidyl-1D-myo-inositol 4,5-bisphosphate (1-18:0, 2-16:1) [cell envelope] -> 1-phosphatidyl-1D-myo-inositol 4,5-bisphosphate (1-18:0, 2-16:1) [cytoplasm]. 1-phosphatidyl-1D-myo-inositol 4,5-bisphosphate (1-18:0, 2-16:1) transport, cell envelope-cytoplasm, no gene assigned.
- 1-phosphatidyl-1D-myo-inositol 4,5-bisphosphate (1-18:0, 2-16:1) [cytoplasm] -> 1-phosphatidyl-1D-myo-inositol 4,5-bisphosphate (1-18:0, 2-16:1) [cell envelope]. 1-phosphatidyl-1D-myo-inositol 4,5-bisphosphate (1-18:0, 2-16:1) transport, cell envelope-cytoplasm (reversible), no gene assigned.
- 1-phosphatidyl-1D-myo-inositol 4,5-bisphosphate (1-18:0, 2-16:1) [cell envelope] -> 1-phosphatidyl-1D-myo-inositol 4,5-bisphosphate (1-18:0, 2-16:1) [endoplasmic reticulum membrane]. 1-phosphatidyl-1D-myo-inositol 4,5-bisphosphate (1-18:0, 2-16:1) transport, cell envelope-ER membrane, no gene assigned.
- 1-phosphatidyl-1D-myo-inositol 4,5-bisphosphate (1-18:0, 2-16:1) [endoplasmic reticulum membrane] -> 1-phosphatidyl-1D-myo-inositol 4,5-bisphosphate (1-18:0, 2-16:1) [cell envelope]. 1-phosphatidyl-1D-myo-inositol 4,5-bisphosphate (1-18:0, 2-16:1) transport, cell envelope-ER membrane (reversible), no gene assigned.
- 1-phosphatidyl-1D-myo-inositol 4,5-bisphosphate (1-18:0, 2-16:1) [cytoplasm] -> 1-phosphatidyl-1D-myo-inositol 4,5-bisphosphate (1-18:0, 2-16:1) [nucleus]. 1-phosphatidyl-1D-myo-inositol 4,5-bisphosphate (1-18:0, 2-16:1) transport, nucleus-cytoplasm (reversible), no gene assigned.
- 1-phosphatidyl-1D-myo-inositol 4,5-bisphosphate (1-18:0, 2-16:1) [nucleus] -> 1-phosphatidyl-1D-myo-inositol 4,5-bisphosphate (1-18:0, 2-16:1) [cytoplasm]. 1-phosphatidyl-1D-myo-inositol 4,5-bisphosphate (1-18:0, 2-16:1) transport, nucleus-cytoplasm, no gene assigned.
- 1-phosphatidyl-1D-myo-inositol 4,5-bisphosphate (1-18:1, 2-16:1) [cell envelope] -> 1-phosphatidyl-1D-myo-inositol 4,5-bisphosphate (1-18:1, 2-16:1) [cytoplasm]. 1-phosphatidyl-1D-myo-inositol 4,5-bisphosphate (1-18:1, 2-16:1) transport, cell envelope-cytoplasm, no gene assigned.
- 1-phosphatidyl-1D-myo-inositol 4,5-bisphosphate (1-18:1, 2-16:1) [cytoplasm] -> 1-phosphatidyl-1D-myo-inositol 4,5-bisphosphate (1-18:1, 2-16:1) [cell envelope]. 1-phosphatidyl-1D-myo-inositol 4,5-bisphosphate (1-18:1, 2-16:1) transport, cell envelope-cytoplasm (reversible), no gene assigned.
- 1-phosphatidyl-1D-myo-inositol 4,5-bisphosphate (1-18:1, 2-16:1) [cell envelope] -> 1-phosphatidyl-1D-myo-inositol 4,5-bisphosphate (1-18:1, 2-16:1) [endoplasmic reticulum membrane]. 1-phosphatidyl-1D-myo-inositol 4,5-bisphosphate (1-18:1, 2-16:1) transport, cell envelope-ER membrane, no gene assigned.
- 1-phosphatidyl-1D-myo-inositol 4,5-bisphosphate (1-18:1, 2-16:1) [endoplasmic reticulum membrane] -> 1-phosphatidyl-1D-myo-inositol 4,5-bisphosphate (1-18:1, 2-16:1) [cell envelope]. 1-phosphatidyl-1D-myo-inositol 4,5-bisphosphate (1-18:1, 2-16:1) transport, cell envelope-ER membrane (reversible), no gene assigned.
- 1-phosphatidyl-1D-myo-inositol 4,5-bisphosphate (1-18:1, 2-16:1) [cytoplasm] -> 1-phosphatidyl-1D-myo-inositol 4,5-bisphosphate (1-18:1, 2-16:1) [nucleus]. 1-phosphatidyl-1D-myo-inositol 4,5-bisphosphate (1-18:1, 2-16:1) transport, nucleus-cytoplasm (reversible), no gene assigned.
- 1-phosphatidyl-1D-myo-inositol 4,5-bisphosphate (1-18:1, 2-16:1) [nucleus] -> 1-phosphatidyl-1D-myo-inositol 4,5-bisphosphate (1-18:1, 2-16:1) [cytoplasm]. 1-phosphatidyl-1D-myo-inositol 4,5-bisphosphate (1-18:1, 2-16:1) transport, nucleus-cytoplasm, no gene assigned.
- 1-phosphatidyl-1D-myo-inositol 4,5-bisphosphate (1-16:0, 2-18:1) [cell envelope] -> 1-phosphatidyl-1D-myo-inositol 4,5-bisphosphate (1-16:0, 2-18:1) [cytoplasm]. 1-phosphatidyl-1D-myo-inositol 4,5-bisphosphate (1-16:0, 2-18:1) transport, cell envelope-cytoplasm, no gene assigned.
- 1-phosphatidyl-1D-myo-inositol 4,5-bisphosphate (1-16:0, 2-18:1) [cytoplasm] -> 1-phosphatidyl-1D-myo-inositol 4,5-bisphosphate (1-16:0, 2-18:1) [cell envelope]. 1-phosphatidyl-1D-myo-inositol 4,5-bisphosphate (1-16:0, 2-18:1) transport, cell envelope-cytoplasm (reversible), no gene assigned.
- 1-phosphatidyl-1D-myo-inositol 4,5-bisphosphate (1-16:0, 2-18:1) [cell envelope] -> 1-phosphatidyl-1D-myo-inositol 4,5-bisphosphate (1-16:0, 2-18:1) [endoplasmic reticulum membrane]. 1-phosphatidyl-1D-myo-inositol 4,5-bisphosphate (1-16:0, 2-18:1) transport, cell envelope-ER membrane, no gene assigned.
- 1-phosphatidyl-1D-myo-inositol 4,5-bisphosphate (1-16:0, 2-18:1) [endoplasmic reticulum membrane] -> 1-phosphatidyl-1D-myo-inositol 4,5-bisphosphate (1-16:0, 2-18:1) [cell envelope]. 1-phosphatidyl-1D-myo-inositol 4,5-bisphosphate (1-16:0, 2-18:1) transport, cell envelope-ER membrane (reversible), no gene assigned.
- 1-phosphatidyl-1D-myo-inositol 4,5-bisphosphate (1-16:0, 2-18:1) [cytoplasm] -> 1-phosphatidyl-1D-myo-inositol 4,5-bisphosphate (1-16:0, 2-18:1) [nucleus]. 1-phosphatidyl-1D-myo-inositol 4,5-bisphosphate (1-16:0, 2-18:1) transport, nucleus-cytoplasm (reversible), no gene assigned.
- 1-phosphatidyl-1D-myo-inositol 4,5-bisphosphate (1-16:0, 2-18:1) [nucleus] -> 1-phosphatidyl-1D-myo-inositol 4,5-bisphosphate (1-16:0, 2-18:1) [cytoplasm]. 1-phosphatidyl-1D-myo-inositol 4,5-bisphosphate (1-16:0, 2-18:1) transport, nucleus-cytoplasm, no gene assigned.
- 1-phosphatidyl-1D-myo-inositol 4,5-bisphosphate (1-16:1, 2-18:1) [cell envelope] -> 1-phosphatidyl-1D-myo-inositol 4,5-bisphosphate (1-16:1, 2-18:1) [cytoplasm]. 1-phosphatidyl-1D-myo-inositol 4,5-bisphosphate (1-16:1, 2-18:1) transport, cell envelope-cytoplasm, no gene assigned.
- 1-phosphatidyl-1D-myo-inositol 4,5-bisphosphate (1-16:1, 2-18:1) [cytoplasm] -> 1-phosphatidyl-1D-myo-inositol 4,5-bisphosphate (1-16:1, 2-18:1) [cell envelope]. 1-phosphatidyl-1D-myo-inositol 4,5-bisphosphate (1-16:1, 2-18:1) transport, cell envelope-cytoplasm (reversible), no gene assigned.
- 1-phosphatidyl-1D-myo-inositol 4,5-bisphosphate (1-16:1, 2-18:1) [cell envelope] -> 1-phosphatidyl-1D-myo-inositol 4,5-bisphosphate (1-16:1, 2-18:1) [endoplasmic reticulum membrane]. 1-phosphatidyl-1D-myo-inositol 4,5-bisphosphate (1-16:1, 2-18:1) transport, cell envelope-ER membrane, no gene assigned.
- 1-phosphatidyl-1D-myo-inositol 4,5-bisphosphate (1-16:1, 2-18:1) [endoplasmic reticulum membrane] -> 1-phosphatidyl-1D-myo-inositol 4,5-bisphosphate (1-16:1, 2-18:1) [cell envelope]. 1-phosphatidyl-1D-myo-inositol 4,5-bisphosphate (1-16:1, 2-18:1) transport, cell envelope-ER membrane (reversible), no gene assigned.
- 1-phosphatidyl-1D-myo-inositol 4,5-bisphosphate (1-16:1, 2-18:1) [cytoplasm] -> 1-phosphatidyl-1D-myo-inositol 4,5-bisphosphate (1-16:1, 2-18:1) [nucleus]. 1-phosphatidyl-1D-myo-inositol 4,5-bisphosphate (1-16:1, 2-18:1) transport, nucleus-cytoplasm (reversible), no gene assigned.
- 1-phosphatidyl-1D-myo-inositol 4,5-bisphosphate (1-16:1, 2-18:1) [nucleus] -> 1-phosphatidyl-1D-myo-inositol 4,5-bisphosphate (1-16:1, 2-18:1) [cytoplasm]. 1-phosphatidyl-1D-myo-inositol 4,5-bisphosphate (1-16:1, 2-18:1) transport, nucleus-cytoplasm, no gene assigned.
- 1-phosphatidyl-1D-myo-inositol 4,5-bisphosphate (1-18:0, 2-18:1) [cell envelope] -> 1-phosphatidyl-1D-myo-inositol 4,5-bisphosphate (1-18:0, 2-18:1) [cytoplasm]. 1-phosphatidyl-1D-myo-inositol 4,5-bisphosphate (1-18:0, 2-18:1) transport, cell envelope-cytoplasm, no gene assigned.
- 1-phosphatidyl-1D-myo-inositol 4,5-bisphosphate (1-18:0, 2-18:1) [cytoplasm] -> 1-phosphatidyl-1D-myo-inositol 4,5-bisphosphate (1-18:0, 2-18:1) [cell envelope]. 1-phosphatidyl-1D-myo-inositol 4,5-bisphosphate (1-18:0, 2-18:1) transport, cell envelope-cytoplasm (reversible), no gene assigned.
- 1-phosphatidyl-1D-myo-inositol 4,5-bisphosphate (1-18:0, 2-18:1) [cell envelope] -> 1-phosphatidyl-1D-myo-inositol 4,5-bisphosphate (1-18:0, 2-18:1) [endoplasmic reticulum membrane]. 1-phosphatidyl-1D-myo-inositol 4,5-bisphosphate (1-18:0, 2-18:1) transport, cell envelope-ER membrane, no gene assigned.
- 1-phosphatidyl-1D-myo-inositol 4,5-bisphosphate (1-18:0, 2-18:1) [endoplasmic reticulum membrane] -> 1-phosphatidyl-1D-myo-inositol 4,5-bisphosphate (1-18:0, 2-18:1) [cell envelope]. 1-phosphatidyl-1D-myo-inositol 4,5-bisphosphate (1-18:0, 2-18:1) transport, cell envelope-ER membrane (reversible), no gene assigned.
- 1-phosphatidyl-1D-myo-inositol 4,5-bisphosphate (1-18:0, 2-18:1) [cytoplasm] -> 1-phosphatidyl-1D-myo-inositol 4,5-bisphosphate (1-18:0, 2-18:1) [nucleus]. 1-phosphatidyl-1D-myo-inositol 4,5-bisphosphate (1-18:0, 2-18:1) transport, nucleus-cytoplasm (reversible), no gene assigned.
- 1-phosphatidyl-1D-myo-inositol 4,5-bisphosphate (1-18:0, 2-18:1) [nucleus] -> 1-phosphatidyl-1D-myo-inositol 4,5-bisphosphate (1-18:0, 2-18:1) [cytoplasm]. 1-phosphatidyl-1D-myo-inositol 4,5-bisphosphate (1-18:0, 2-18:1) transport, nucleus-cytoplasm, no gene assigned.
- 1-phosphatidyl-1D-myo-inositol 4,5-bisphosphate (1-18:1, 2-18:1) [cell envelope] -> 1-phosphatidyl-1D-myo-inositol 4,5-bisphosphate (1-18:1, 2-18:1) [cytoplasm]. 1-phosphatidyl-1D-myo-inositol 4,5-bisphosphate (1-18:1, 2-18:1) transport, cell envelope-cytoplasm, no gene assigned.
- 1-phosphatidyl-1D-myo-inositol 4,5-bisphosphate (1-18:1, 2-18:1) [cytoplasm] -> 1-phosphatidyl-1D-myo-inositol 4,5-bisphosphate (1-18:1, 2-18:1) [cell envelope]. 1-phosphatidyl-1D-myo-inositol 4,5-bisphosphate (1-18:1, 2-18:1) transport, cell envelope-cytoplasm (reversible), no gene assigned.
- 1-phosphatidyl-1D-myo-inositol 4,5-bisphosphate (1-18:1, 2-18:1) [cell envelope] -> 1-phosphatidyl-1D-myo-inositol 4,5-bisphosphate (1-18:1, 2-18:1) [endoplasmic reticulum membrane]. 1-phosphatidyl-1D-myo-inositol 4,5-bisphosphate (1-18:1, 2-18:1) transport, cell envelope-ER membrane, no gene assigned.
- 1-phosphatidyl-1D-myo-inositol 4,5-bisphosphate (1-18:1, 2-18:1) [endoplasmic reticulum membrane] -> 1-phosphatidyl-1D-myo-inositol 4,5-bisphosphate (1-18:1, 2-18:1) [cell envelope]. 1-phosphatidyl-1D-myo-inositol 4,5-bisphosphate (1-18:1, 2-18:1) transport, cell envelope-ER membrane (reversible), no gene assigned.
- 1-phosphatidyl-1D-myo-inositol 4,5-bisphosphate (1-18:1, 2-18:1) [cytoplasm] -> 1-phosphatidyl-1D-myo-inositol 4,5-bisphosphate (1-18:1, 2-18:1) [nucleus]. 1-phosphatidyl-1D-myo-inositol 4,5-bisphosphate (1-18:1, 2-18:1) transport, nucleus-cytoplasm (reversible), no gene assigned.
- 1-phosphatidyl-1D-myo-inositol 4,5-bisphosphate (1-18:1, 2-18:1) [nucleus] -> 1-phosphatidyl-1D-myo-inositol 4,5-bisphosphate (1-18:1, 2-18:1) [cytoplasm]. 1-phosphatidyl-1D-myo-inositol 4,5-bisphosphate (1-18:1, 2-18:1) transport, nucleus-cytoplasm, no gene assigned.
- 1-phosphatidyl-1D-myo-inositol 4-phosphate (1-16:0, 2-16:1) [cell envelope] -> 1-phosphatidyl-1D-myo-inositol 4-phosphate (1-16:0, 2-16:1) [cytoplasm]. 1-phosphatidyl-1D-myo-inositol 4-phosphate (1-16:0, 2-16:1) transport, cell envelope-cytoplasm, no gene assigned.
- 1-phosphatidyl-1D-myo-inositol 4-phosphate (1-16:0, 2-16:1) [cytoplasm] -> 1-phosphatidyl-1D-myo-inositol 4-phosphate (1-16:0, 2-16:1) [cell envelope]. 1-phosphatidyl-1D-myo-inositol 4-phosphate (1-16:0, 2-16:1) transport, cell envelope-cytoplasm (reversible), no gene assigned.
- 1-phosphatidyl-1D-myo-inositol 4-phosphate (1-16:0, 2-16:1) [cell envelope] -> 1-phosphatidyl-1D-myo-inositol 4-phosphate (1-16:0, 2-16:1) [endoplasmic reticulum membrane]. 1-phosphatidyl-1D-myo-inositol 4-phosphate (1-16:0, 2-16:1) transport, cell envelope-ER membrane, no gene assigned.
- 1-phosphatidyl-1D-myo-inositol 4-phosphate (1-16:0, 2-16:1) [endoplasmic reticulum membrane] -> 1-phosphatidyl-1D-myo-inositol 4-phosphate (1-16:0, 2-16:1) [cell envelope]. 1-phosphatidyl-1D-myo-inositol 4-phosphate (1-16:0, 2-16:1) transport, cell envelope-ER membrane (reversible), no gene assigned.
- 1-phosphatidyl-1D-myo-inositol 4-phosphate (1-16:1, 2-16:1) [cell envelope] -> 1-phosphatidyl-1D-myo-inositol 4-phosphate (1-16:1, 2-16:1) [cytoplasm]. 1-phosphatidyl-1D-myo-inositol 4-phosphate (1-16:1, 2-16:1) transport, cell envelope-cytoplasm, no gene assigned.